L-leucine biosynthesis in Buttiauxella izardii

Class: Amino-acid biosynthesis. Proteins placed by automatic annotation (unreviewed entries).

Sub-pathway: L-leucine from 3-methyl-2-oxobutanoate
Step 1 of 4: 2-isopropylmalate synthase (EC 2.3.3.13). Genes: leuA (D6029_01385, A0A3A5K5S2)
  3-methyl-2-oxobutanoate + acetyl-CoA + H2O = (2S)-2-isopropylmalate + CoA + H(+) [RHEA:21524]
Step 2 of 4: 3-isopropylmalate dehydratase (EC 4.2.1.33). Genes: leuC (D6029_01395, A0A3A5JX62), leuD (D6029_01400, A0A3A5JZ01)
  (2R,3S)-3-isopropylmalate = (2S)-2-isopropylmalate [RHEA:32287]
Step 3 of 4: 3-isopropylmalate dehydrogenase (EC 1.1.1.85). Genes: leuB (D6029_01390, A0A3A5JZN0)
  (2R,3S)-3-isopropylmalate + NAD(+) = 4-methyl-2-oxopentanoate + CO2 + NADH [RHEA:32271]
Step 4 of 4: branched-chain-amino-acid transaminase (EC 2.6.1.42). Genes: ilvE (D6029_18450, A0A3A5JTI4)
  L-leucine + 2-oxoglutarate = 4-methyl-2-oxopentanoate + L-glutamate [RHEA:18321]
  L-valine + 2-oxoglutarate = 3-methyl-2-oxobutanoate + L-glutamate [RHEA:24813]
  L-isoleucine + 2-oxoglutarate = (S)-3-methyl-2-oxopentanoate + L-glutamate [RHEA:24801]
